AGORA2 Gabonibacter massiliensis DSM 101039: Purine catabolism
Organism: Gabonibacter massiliensis DSM 101039
9 reactions and 7 genes.
Reactions are grouped by the subsystem they have in other AGORA2 strains.

- Water + IMP → Inosine + hydrogenphosphate in the cytoplasm. 5-Nucleotidase (IMP) (EC 3.1.3.5, 3.1.3.99), encoded by BN3283_RS08810 or BN3283_RS01255.
- Inosine + hydrogenphosphate ⇌ Hypoxanthine + alpha-D-Ribose 1-phosphate in the cytoplasm. Purine-Nucleoside Phosphorylase (Inosine) (EC 2.4.2.1, 2.4.2.15), encoded by BN3283_RS10685 or BN3283_RS09115.
- Deoxyinosine + hydrogenphosphate ⇌ 2-Deoxy-D-ribose 1-phosphate + Hypoxanthine in the cytoplasm. Purine-Nucleoside Phosphorylase (Deoxyinosine) (EC 2.4.2.1, 2.4.2.4), encoded by BN3283_RS09115 or BN3283_RS10685.
- 2-deoxyadenosine + hydrogenphosphate ⇌ 2-Deoxy-D-ribose 1-phosphate + Adenine in the cytoplasm. Purine-Nucleoside Phosphorylase (Deoxyadenosine) (EC 2.4.2.1), encoded by BN3283_RS10685 or BN3283_RS09115.
- Deoxyguanosine + hydrogenphosphate ⇌ 2-Deoxy-D-ribose 1-phosphate + Guanine in the cytoplasm. Purine-Nucleoside Phosphorylase (Deoxyguanosine) (EC 2.4.2.1, 2.4.2.4), encoded by BN3283_RS09115 or BN3283_RS10685.
- Guanine + Water + proton → Ammonium + Xanthine in the cytoplasm. Guanine Deaminase (EC 3.5.4.3), encoded by BN3283_RS03980.
- Diphosphate + Xanthosine 5-phosphate ⇌ 5-Phospho-alpha-D-ribose 1-diphosphate + Xanthine in the cytoplasm. Xanthine phosphoribosyltransferase, reversible (EC 2.4.2.22, 2.4.2.8), encoded by BN3283_RS07005.
- Guanosine + hydrogenphosphate ⇌ Guanine + alpha-D-Ribose 1-phosphate in the cytoplasm. Purine-Nucleoside Phosphorylase (Guanosine) (EC 2.4.2.1, 2.4.2.15), encoded by BN3283_RS09115 or BN3283_RS10685.
- GTP + Water → GMP + proton + Diphosphate in the cytoplasm. Guanosine 5-Triphosphate Pyrophosphohydrolase (EC 3.6.1.19), encoded by BN3283_RS04335.

Genes: BN3283_RS03980, BN3283_RS08810, BN3283_RS01255, BN3283_RS10685, BN3283_RS09115, BN3283_RS07005, BN3283_RS04335